MapMan bin: Coenzyme metabolism > chlorophyll metabolism > chlorophyll biosynthesis > magnesium-chelatase complex
Species: Avicennia marina
Database: MapMan bin assignment (PLAZA 5.0)
Identifier: 7.13.1.1
Parent bin: Coenzyme metabolism > chlorophyll metabolism > chlorophyll biosynthesis
Child terms with annotated genes: Coenzyme metabolism > chlorophyll metabolism > chlorophyll biosynthesis > magnesium-chelatase complex > component CHLD (1); Coenzyme metabolism > chlorophyll metabolism > chlorophyll biosynthesis > magnesium-chelatase complex > component CHLH (1); Coenzyme metabolism > chlorophyll metabolism > chlorophyll biosynthesis > magnesium-chelatase complex > component CHLI (2); Coenzyme metabolism > chlorophyll metabolism > chlorophyll biosynthesis > magnesium-chelatase complex > accessory component GUN4 (1)

Coenzyme metabolism > chlorophyll metabolism > chlorophyll biosynthesis > magnesium-chelatase complex > component CHLD (1):
- MSTRG.18450

Coenzyme metabolism > chlorophyll metabolism > chlorophyll biosynthesis > magnesium-chelatase complex > component CHLH (1):
- MSTRG.10814

Coenzyme metabolism > chlorophyll metabolism > chlorophyll biosynthesis > magnesium-chelatase complex > component CHLI (2):
MSTRG.16140, MSTRG.7388

Coenzyme metabolism > chlorophyll metabolism > chlorophyll biosynthesis > magnesium-chelatase complex > accessory component GUN4 (1):
MSTRG.24582
